# Arginine and proline metabolism - Burkholderia lata
KEGG pathway bur00330
Organism: Burkholderia lata (Prokaryotes > Bacteria > Betaproteobacteria > Burkholderia)
Projected from a reference pathway through KEGG orthologs, so not all of it need apply to this organism.
Class: Metabolism > Amino acid metabolism

Arginine succinyltransferase pathway, arginine => glutamate (module M00879, complete in this genome):
(1) L-Arginine => N2-Succinyl-L-arginine. Succinyl-CoA + L-Arginine <=> CoA + N2-Succinyl-L-arginine (R00832, EC 2.3.1.109). Catalysed by arginine N-succinyltransferase: Bcep18194_A4292, Bcep18194_A4293.
(2) N2-Succinyl-L-arginine => N2-Succinyl-L-ornithine. N2-Succinyl-L-arginine + 2 H2O <=> N2-Succinyl-L-ornithine + CO2 + 2 Ammonia (R04189, EC 3.5.3.23). Catalysed by succinylarginine dihydrolase: Bcep18194_A4295.
(3) N2-Succinyl-L-ornithine => N-Succinyl-L-glutamate 5-semialdehyde. N2-Succinyl-L-ornithine + 2-Oxoglutarate <=> N-Succinyl-L-glutamate 5-semialdehyde + L-Glutamate (R04217, EC 2.6.1.81). Catalysed by succinylornithine aminotransferase: Bcep18194_A4291.
(4) N-Succinyl-L-glutamate 5-semialdehyde => N-Succinyl-L-glutamate. N-Succinyl-L-glutamate 5-semialdehyde + NAD+ + H2O <=> N-Succinyl-L-glutamate + NADH + H+ (R05049, EC 1.2.1.71). Catalysed by succinylglutamic semialdehyde dehydrogenase: Bcep18194_A4294.
(5) N-Succinyl-L-glutamate => L-Glutamate. N-Succinyl-L-glutamate + H2O <=> L-Glutamate + Succinate (R00411, EC 3.5.1.96). Catalysed by succinylglutamate desuccinylase: Bcep18194_A4296.

Polyamine biosynthesis, arginine => agmatine => putrescine => spermidine (module M00133, complete in this genome):
(1) L-Arginine => Agmatine. L-Arginine <=> Agmatine + CO2 (R00566, EC 4.1.1.19). Catalysed by arginine decarboxylase: Bcep18194_B0779, Bcep18194_A5763, Bcep18194_B2074.
(2) Agmatine => Putrescine. Agmatine + H2O <=> Putrescine + Urea (R01157, EC 3.5.3.11). Catalysed by agmatinase: Bcep18194_B1147, Bcep18194_A4379.
(3) New starting compound: S-Adenosyl-L-methionine => S-Adenosylmethioninamine. S-Adenosyl-L-methionine + H+ <=> S-Adenosylmethioninamine + CO2 (R00178, EC 4.1.1.50). Catalysed by S-adenosylmethionine decarboxylase: Bcep18194_B0820.
(4) S-Adenosylmethioninamine + Putrescine => Spermidine. S-Adenosylmethioninamine + Putrescine <=> 5'-Methylthioadenosine + Spermidine (R01920, EC 2.5.1.16). Catalysed by spermidine synthase: Bcep18194_C7063, Bcep18194_B0816, Bcep18194_A3721.

Proline biosynthesis, glutamate => proline (module M00015, complete in this genome):
(1) L-Glutamate => L-Glutamyl 5-phosphate. ATP + L-Glutamate <=> ADP + L-Glutamyl 5-phosphate (R00239, EC 2.7.2.11). Catalysed by glutamate 5-kinase: Bcep18194_A3669.
(2) L-Glutamyl 5-phosphate => L-Glutamate 5-semialdehyde. L-Glutamate 5-semialdehyde + Orthophosphate + NADP+ <=> L-Glutamyl 5-phosphate + NADPH + H+ (R03313, EC 1.2.1.41). Catalysed by glutamate-5-semialdehyde dehydrogenase: Bcep18194_A3743.
(3) L-Glutamate 5-semialdehyde <=> (S)-1-Pyrroline-5-carboxylate. L-Glutamate 5-semialdehyde <=> (S)-1-Pyrroline-5-carboxylate + H2O (R03314). Non-enzymatic.
(4) (S)-1-Pyrroline-5-carboxylate <=> L-Proline. L-Proline + NADP+ <=> (S)-1-Pyrroline-5-carboxylate + NADPH + H+ (R01251, EC 1.5.1.2). Catalysed by pyrroline-5-carboxylate reductase: Bcep18194_A3816.

GABA biosynthesis, eukaryotes, putrescine => GABA (module M00135, complete in this genome):
(1) Putrescine => N-Acetylputrescine. Reaction R01156. No gene is listed for this step.
(2) N-Acetylputrescine => N4-Acetylaminobutanal. N-Acetylputrescine + H2O + Oxygen <=> N4-Acetylaminobutanal + Ammonia + Hydrogen peroxide (R04025, EC 1.4.3.4). Catalysed by monoamine oxidase: Bcep18194_C6829, Bcep18194_C6833.
(3) N4-Acetylaminobutanal => 4-Acetamidobutanoate. N4-Acetylaminobutanal + NAD+ + H2O <=> 4-Acetamidobutanoate + NADH + H+ (R05050, EC 1.2.1.3). Catalysed by aldehyde dehydrogenase (NAD+): Bcep18194_C7342, Bcep18194_A5745, Bcep18194_C7305, Bcep18194_A5054, Bcep18194_B1170, Bcep18194_C7278, Bcep18194_C7485, Bcep18194_C6785, Bcep18194_C7546.
(4) 4-Acetamidobutanoate => 4-Aminobutanoate. Reaction R01987. No gene is listed for this step.

Proline degradation, proline => glutamate (module M00970, complete in this genome):
(1) L-Proline => (S)-1-Pyrroline-5-carboxylate. L-Proline + Quinone <=> (S)-1-Pyrroline-5-carboxylate + Hydroquinone (R01253, EC 1.5.5.2). Catalysed by proline dehydrogenase: Bcep18194_B1500; RHH-type transcriptional regulator, proline utilization regulon repressor / proline dehydrogenase / delta 1-pyrroline-5-carboxylate dehydrogenase: Bcep18194_A3294.
(2) (S)-1-Pyrroline-5-carboxylate <=> L-Glutamate 5-semialdehyde. L-Glutamate 5-semialdehyde <=> (S)-1-Pyrroline-5-carboxylate + H2O (R03314). Non-enzymatic.
(3) L-Glutamate 5-semialdehyde => L-Glutamate. L-Glutamate 5-semialdehyde + NADP+ + H2O <=> L-Glutamate + NADPH + H+ (R13148, EC 1.2.1.88). Catalysed by RHH-type transcriptional regulator, proline utilization regulon repressor / proline dehydrogenase / delta 1-pyrroline-5-carboxylate dehydrogenase: Bcep18194_A3294.

GABA biosynthesis, prokaryotes, putrescine => GABA (module M00136, partly present):
(1) Putrescine => gamma-L-Glutamylputrescine. Reaction R07414. No gene is listed for this step.
(2) gamma-L-Glutamylputrescine => gamma-Glutamyl-gamma-aminobutyraldehyde. gamma-L-Glutamylputrescine + H2O + Oxygen <=> gamma-Glutamyl-gamma-aminobutyraldehyde + Ammonia + Hydrogen peroxide (R07415, EC 1.4.3.-). Catalysed by gamma-glutamylputrescine oxidase: Bcep18194_C7678, Bcep18194_A6351, Bcep18194_A3751, Bcep18194_B0802, Bcep18194_C6842, Bcep18194_B0378.
(3) gamma-Glutamyl-gamma-aminobutyraldehyde => 4-(L-gamma-Glutamylamino)butanoate. gamma-Glutamyl-gamma-aminobutyraldehyde + NAD+ + H2O <=> 4-(L-gamma-Glutamylamino)butanoate + NADH + H+ (R07417, EC 1.2.1.99). Catalysed by 4-(gamma-glutamylamino)butanal dehydrogenase: Bcep18194_A6339, Bcep18194_B1371, Bcep18194_C6645, Bcep18194_C7675. Alternatively: gamma-Glutamyl-gamma-aminobutyraldehyde + NADP+ + H2O <=> 4-(L-gamma-Glutamylamino)butanoate + NADPH + H+ (R07418, EC 1.2.1.99). Catalysed by 4-(gamma-glutamylamino)butanal dehydrogenase: Bcep18194_A6339, Bcep18194_B1371, Bcep18194_C6645, Bcep18194_C7675.
(4) 4-(L-gamma-Glutamylamino)butanoate => 4-Aminobutanoate. Reaction R07419. No gene is listed for this step.

Further reactions:
- (S)-1-Pyrroline-5-carboxylate <=> L-Proline. L-Proline + NAD+ <=> (S)-1-Pyrroline-5-carboxylate + NADH + H+ (R01248, EC 1.5.1.2). Catalysed by pyrroline-5-carboxylate reductase: Bcep18194_A3816.
- L-Ornithine => Putrescine. L-Ornithine <=> Putrescine + CO2 (R00670, EC 4.1.1.17). Catalysed by ornithine decarboxylase: Bcep18194_B2075.
- 4-Guanidinobutanamide => 4-Guanidinobutanoate. 4-Guanidinobutanamide + H2O <=> 4-Guanidinobutanoate + Ammonia (R03180, EC 3.5.1.4). Catalysed by amidase: Bcep18194_C6669, Bcep18194_C7676, Bcep18194_B2503, Bcep18194_B2627, Bcep18194_B1842, Bcep18194_B1550, Bcep18194_A3378, Bcep18194_B1131.
- 4-Guanidinobutanoate <=> 4-Aminobutanoate. 4-Guanidinobutanoate + H2O <=> 4-Aminobutanoate + Urea (R01990, EC 3.5.3.7). Catalysed by guanidinobutyrase: Bcep18194_B0366, Bcep18194_B2787.
- Agmatine => N-Carbamoylputrescine. Agmatine + H2O <=> N-Carbamoylputrescine + Ammonia (R01416, EC 3.5.3.12). Catalysed by agmatine deiminase: Bcep18194_A4756, Bcep18194_A4759, Bcep18194_A4760.
- N-Carbamoylputrescine => Putrescine. N-Carbamoylputrescine + H2O <=> Putrescine + CO2 + Ammonia (R01152, EC 3.5.1.53). Catalysed by N-carbamoylputrescine amidase: Bcep18194_A4757.
- 4-Aminobutyraldehyde => 4-Aminobutanoate. 4-Aminobutyraldehyde + NADP+ + H2O <=> 4-Aminobutanoate + NADPH + H+ (R01986, EC 1.2.1.3). Catalysed by aldehyde dehydrogenase (NAD+): Bcep18194_C7342, Bcep18194_A5745, Bcep18194_C7305, Bcep18194_A5054, Bcep18194_B1170, Bcep18194_C7278, Bcep18194_C7485, Bcep18194_C6785, Bcep18194_C7546.
- 4-Aminobutyraldehyde => 4-Aminobutanoate. 4-Aminobutyraldehyde + NAD+ + H2O <=> 4-Aminobutanoate + NADH + H+ (R02549, EC 1.2.1.19, 1.2.1.3). Catalysed by aldehyde dehydrogenase (NAD+): Bcep18194_C7342, Bcep18194_A5745, Bcep18194_C7305, Bcep18194_A5054, Bcep18194_B1170, Bcep18194_C7278, Bcep18194_C7485, Bcep18194_C6785, Bcep18194_C7546; aminobutyraldehyde dehydrogenase: Bcep18194_C7700.
- Putrescine => N-Acetylputrescine. Acetyl-CoA + Putrescine <=> CoA + N-Acetylputrescine (R01154, EC 2.3.1.57). Catalysed by diamine N-acetyltransferase: Bcep18194_A6513.
- Putrescine => 4-Aminobutyraldehyde. Putrescine + Pyruvate <=> 4-Aminobutyraldehyde + L-Alanine (R08714, EC 2.6.1.113). Catalysed by putrescine---pyruvate transaminase: Bcep18194_A6344, Bcep18194_C6646.
- Creatinine <=> Creatine. Creatinine + H2O <=> Creatine (R01884, EC 3.5.2.10). Catalysed by creatinine amidohydrolase: Bcep18194_C7051.
- Creatinine => N-Methylhydantoin. Creatinine + H2O <=> N-Methylhydantoin + Ammonia (R02922, EC 3.5.4.21). Catalysed by cytosine/creatinine deaminase: Bcep18194_B0800.
- N-Methylhydantoin <=> N-Carbamoylsarcosine. ATP + N-Methylhydantoin + 2 H2O <=> ADP + Orthophosphate + N-Carbamoylsarcosine (R03187, EC 3.5.2.14). Catalysed by N-methylhydantoinase A: Bcep18194_B3097, Bcep18194_B1206; N-methylhydantoinase B: Bcep18194_B3096.
- L-Glutamate 5-semialdehyde => L-Glutamate. L-Glutamate 5-semialdehyde + NAD+ + H2O <=> L-Glutamate + NADH + H+ (R00245, EC 1.2.1.88). Catalysed by RHH-type transcriptional regulator, proline utilization regulon repressor / proline dehydrogenase / delta 1-pyrroline-5-carboxylate dehydrogenase: Bcep18194_A3294.
- (S)-1-Pyrroline-5-carboxylate => L-Glutamate. (S)-1-Pyrroline-5-carboxylate + NAD+ + 2 H2O <=> L-Glutamate + NADH + H+ (R00707, EC 1.2.1.88). Catalysed by RHH-type transcriptional regulator, proline utilization regulon repressor / proline dehydrogenase / delta 1-pyrroline-5-carboxylate dehydrogenase: Bcep18194_A3294.
- L-1-Pyrroline-3-hydroxy-5-carboxylate => Hydroxyproline. Hydroxyproline + NAD+ <=> L-1-Pyrroline-3-hydroxy-5-carboxylate + NADH + H+ (R03291, EC 1.5.1.2). Catalysed by pyrroline-5-carboxylate reductase: Bcep18194_A3816.
- L-1-Pyrroline-3-hydroxy-5-carboxylate => Hydroxyproline. Hydroxyproline + NADP+ <=> L-1-Pyrroline-3-hydroxy-5-carboxylate + NADPH + H+ (R03293, EC 1.5.1.2). Catalysed by pyrroline-5-carboxylate reductase: Bcep18194_A3816.
- L-4-Hydroxyglutamate semialdehyde => L-erythro-4-Hydroxyglutamate. L-erythro-4-Hydroxyglutamate + NADH + H+ <=> L-4-Hydroxyglutamate semialdehyde + NAD+ + H2O (R05051, EC 1.2.1.88). Catalysed by RHH-type transcriptional regulator, proline utilization regulon repressor / proline dehydrogenase / delta 1-pyrroline-5-carboxylate dehydrogenase: Bcep18194_A3294.
- L-erythro-4-Hydroxyglutamate => (4R)-4-Hydroxy-2-oxoglutarate. D-Aspartate + (4R)-4-Hydroxy-2-oxoglutarate <=> Oxaloacetate + L-erythro-4-Hydroxyglutamate (R05053, EC 2.6.1.21). Catalysed by D-alanine transaminase: Bcep18194_A6235.
- L-1-Pyrroline-3-hydroxy-5-carboxylate => L-erythro-4-Hydroxyglutamate. L-1-Pyrroline-3-hydroxy-5-carboxylate + NAD+ + 2 H2O <=> L-erythro-4-Hydroxyglutamate + NADH + H+ (R04444, EC 1.2.1.88). Catalysed by RHH-type transcriptional regulator, proline utilization regulon repressor / proline dehydrogenase / delta 1-pyrroline-5-carboxylate dehydrogenase: Bcep18194_A3294.
- L-1-Pyrroline-3-hydroxy-5-carboxylate => L-erythro-4-Hydroxyglutamate. L-1-Pyrroline-3-hydroxy-5-carboxylate + NADP+ + 2 H2O <=> L-erythro-4-Hydroxyglutamate + NADPH + H+ (R04445, EC 1.2.1.88). Catalysed by RHH-type transcriptional regulator, proline utilization regulon repressor / proline dehydrogenase / delta 1-pyrroline-5-carboxylate dehydrogenase: Bcep18194_A3294.
- L-Proline <=> D-Proline (R01255, EC 5.1.1.4). Catalysed by proline racemase: Bcep18194_B1660.
- 1-Pyrroline-2-carboxylate => L-Proline. L-Proline + NAD+ <=> 1-Pyrroline-2-carboxylate + NADH + H+ (R01246, EC 1.5.1.1). Catalysed by 1-piperideine-2-carboxylate/1-pyrroline-2-carboxylate reductase [NAD(P)H]: Bcep18194_B1663.
- 1-Pyrroline-2-carboxylate => L-Proline. L-Proline + NADP+ <=> 1-Pyrroline-2-carboxylate + NADPH + H+ (R01249, EC 1.5.1.1). Catalysed by 1-piperideine-2-carboxylate/1-pyrroline-2-carboxylate reductase [NAD(P)H]: Bcep18194_B1663.
- L-Ornithine <=> L-Proline. L-Ornithine <=> L-Proline + Ammonia (R00671, EC 4.3.1.12). Catalysed by ornithine cyclodeaminase: Bcep18194_B2946, Bcep18194_B2542.
- Peptide => L-Proline. Peptide + H2O <=> L-Proline + Peptide (R00135, EC 3.4.11.5). Catalysed by proline iminopeptidase: Bcep18194_B1929.

Modules complete in this genome:
- Polyamine biosynthesis, arginine => agmatine => putrescine => spermidine (M00133)
- GABA biosynthesis, eukaryotes, putrescine => GABA (M00135)
- Proline biosynthesis, glutamate => proline (M00015)
- Arginine succinyltransferase pathway, arginine => glutamate (M00879)
- Proline degradation, proline => glutamate (M00970)
